Organism: Amborella trichopoda. Proteins placed by automatic annotation (unreviewed entries).

Other members. Genes: AMTR_s00090p00100220 (W1NVH4)

Pathway: GMP biosynthesis (purine metabolism) in Amborella trichopoda.
